One subsystem of EMBL GEMs Kibdelosporangium phytohabitans KLBMP1111, a genome-scale metabolic model of Kibdelosporangium phytohabitans KLBMP1111: 19 reactions and 14 genes.
The model file names no subsystems; reactions are grouped by the subsystem or pathway that their identifiers have in BiGG, VMH, KEGG or MetaCyc, so a group may be only a fragment of its pathway.

1. D-alanine-D-alanine dipeptidase, EC 3.4.13.22
   D-Alanyl-D-alanine + H2O -> 2 D-Alanine  (cytosol)
   Genes: WP_054288963.1 or WP_054292276.1 or WP_054295621.1

2. Murein D,D-endopeptidase (murein4px4p) (periplasm)
   H2O + Two disacharide linked murein units, tetrapeptide corsslinked tetrapeptide (A2pm->D-ala) (middle of chain) -> Two linked disacharide tetrapeptide murein units (uncrosslinked, middle of chain)  (periplasm)
   Genes: WP_054291022.1

3. Murein lytic transglycosylase (murein4p4p) (periplasm)
   Two linked disacharide tetrapeptide murein units (uncrosslinked, middle of chain) -> 2 N-Acetyl-D-glucosamine(anhydrous)N-Acetylmuramyl-tetrapeptide  (periplasm)

4. GlcNAc-anhMurNAc tetrapeptide transport in via proton symport (periplasm)
   N-Acetyl-D-glucosamine(anhydrous)N-Acetylmuramyl-tetrapeptide [periplasm] + H+ [periplasm] -> N-Acetyl-D-glucosamine(anhydrous)N-Acetylmuramyl-tetrapeptide [cytosol] + H+ [cytosol]

5. N-Acetyl-D-glucosamine(anhydrous)N-Acetylmuramyl-tetrapeptide amidase
   N-Acetyl-D-glucosamine(anhydrous)N-Acetylmuramyl-tetrapeptide + H2O -> L-alanine-D-glutamate-meso-2,6-diaminoheptanedioate-D-alanine + N-Acetyl-D-glucosamine(anhydrous)N-Acetylmuramic acid  (cytosol)
   Genes: WP_054296046.1

6. Tetrapeptide L,D-carboxypeptidase
   L-alanine-D-glutamate-meso-2,6-diaminoheptanedioate-D-alanine + H2O -> L-alanine-D-glutamate-meso-2,6-diaminoheptanedioate + D-Alanine  (cytosol)
   Genes: WP_054291817.1 or WP_083472741.1

7. UDP-N-acetylmuramate:L-alanyl-gamma-D-glutamyl-meso-diaminopimelate ligase
   L-alanine-D-glutamate-meso-2,6-diaminoheptanedioate + ATP + UDP-N-acetylmuramate -> ADP + H+ + Phosphate + UDP-N-acetylmuramoyl-L-alanyl-D-gamma-glutamyl-meso-2,6-diaminopimelate  (cytosol)

8. N-Acetyl-D-glucosamine(anhydrous)N-Acetylmuramyl beta -1,4-N-acetylglucosaminidase
   N-Acetyl-D-glucosamine(anhydrous)N-Acetylmuramic acid + H2O -> N-Acetyl-D-glucosamine + 1,6-anhydrous-N-Acetylmuramate  (cytosol)

9. N-acetylglucosamine kinase, EC 2.7.1.59
   N-Acetyl-D-glucosamine + ATP -> N-Acetyl-D-glucosamine 6-phosphate + ADP + H+  (cytosol)

10. 1,6-anhydrous-N-Acetylmuramate kinase
   1,6-anhydrous-N-Acetylmuramate + ATP + H2O -> N-acetylmuramate 6-phosphate + ADP + H+  (cytosol)
   Genes: WP_054294945.1

11. N-Acetyl-D-glucosamine(anhydrous)N-Acetylmuramyl-tetrapeptide L,D-carboxypeptidase
   N-Acetyl-D-glucosamine(anhydrous)N-Acetylmuramyl-tetrapeptide + H2O -> D-Alanine + N-Acetyl-D-glucosamine(anhydrous)N-Acetylmuramyl-tripeptide  (cytosol)
   Genes: WP_054291817.1 or WP_083472741.1

12. N-Acetyl-D-glucosamine(anhydrous)N-Acetylmuramyl-tripeptide amidase
   N-Acetyl-D-glucosamine(anhydrous)N-Acetylmuramyl-tripeptide + H2O -> L-alanine-D-glutamate-meso-2,6-diaminoheptanedioate + N-Acetyl-D-glucosamine(anhydrous)N-Acetylmuramic acid  (cytosol)
   Genes: WP_054296046.1

13. N-Acetyl-D-glucosamine(anhydrous)N-Acetylmuramyl-tetrapeptide beta -1,4-N-acetylglucosaminidase
   N-Acetyl-D-glucosamine(anhydrous)N-Acetylmuramyl-tetrapeptide + H2O -> N-Acetyl-D-glucosamine + 1,6-anhydrous-N-Acetylmuramyl-tetrapeptide  (cytosol)

14. Anhydrous-N-Acetylmuramyl-tetrapeptide L,D-carboxypeptidase
   1,6-anhydrous-N-Acetylmuramyl-tetrapeptide + H2O -> D-Alanine + 1,6-anhydrous-N-Acetylmuramyl-tripeptide  (cytosol)
   Genes: WP_054291817.1 or WP_083472741.1

15. Anhydrous-N-Acetylmuramyl-tripeptide amidase
   1,6-anhydrous-N-Acetylmuramyl-tripeptide + H2O -> L-alanine-D-glutamate-meso-2,6-diaminoheptanedioate + 1,6-anhydrous-N-Acetylmuramate  (cytosol)
   Genes: WP_054296046.1

16. Murein D,D-endopeptidase (murein5px4p) (periplasm)
   H2O + Two disacharide linked murein units, pentapeptide crosslinked tetrapeptide (A2pm->D-ala) (middle of chain) -> Two linked disacharide pentapeptide and tetrapeptide murein units (uncrosslinked, middle of chain)  (periplasm)
   Genes: WP_054291022.1

17. Murein L,D-endopeptidase (murein5px3p) (periplasm)
   H2O + Two disacharide linked murein units, pentapeptide corsslinked tripeptide (A2pm->A2pm) (middle of chain) -> Two linked disacharide pentapeptide and tripeptide murein units (uncrosslinked, middle of chain)  (periplasm)
   Genes: WP_054287590.1 or WP_054287757.1 or WP_054288726.1 or WP_054288727.1 or WP_054293061.1 or WP_083472543.1

18. Murein lytic transglycosylase (murein3p3p) (periplasm)
   Two linked disacharide tripeptide murein units (uncrosslinked, middle of chain) -> 2 N-Acetyl-D-glucosamine(anhydrous)N-Acetylmuramyl-tripeptide  (periplasm)

19. GlcNAc-anhMurNAc tripeptide transport in via proton symport (periplasm)
   N-Acetyl-D-glucosamine(anhydrous)N-Acetylmuramyl-tripeptide [periplasm] + H+ [periplasm] -> N-Acetyl-D-glucosamine(anhydrous)N-Acetylmuramyl-tripeptide [cytosol] + H+ [cytosol]

Genes: WP_054291817.1, WP_083472741.1, WP_054296046.1, WP_054288963.1, WP_054292276.1, WP_054295621.1, WP_054294945.1, WP_054291022.1, WP_054287590.1, WP_054287757.1, WP_054288726.1, WP_054288727.1, WP_054293061.1, WP_083472543.1

Subsystem: Murein Recycling